A KEGG organism pathway
Organism: Herbaspirillum seropedicae SmR1 (Prokaryotes > Bacteria > Betaproteobacteria > Herbaspirillum)
The steps and any description are KEGG's general ones. This genome's genes are matched to them by orthology.

## Reactions
  epsilon-Caprolactone => 6-Hydroxyhexanoic acid. epsilon-Caprolactone + H2O <=> 6-Hydroxyhexanoic acid (R03751, EC 3.1.1.17). Catalysed by gluconolactonase: Hsero_4455, Hsero_4020.
  5-Carboxy-2-pentenoyl-CoA => (3S)-3-Hydroxyadipyl-CoA. 5-Carboxy-2-pentenoyl-CoA + H2O <=> (3S)-3-Hydroxyadipyl-CoA (R06942, EC 4.2.1.17). Catalysed by enoyl-CoA hydratase: Hsero_4136, paaF (Hsero_3886).

Name of this pathway: Caprolactam degradation - Herbaspirillum seropedicae SmR1
KEGG pathway hse00930
Class: Metabolism > Xenobiotics biodegradation and metabolism
